A KEGG organism pathway
Organism: Desulfurivibrio alkaliphilus (Prokaryotes > Bacteria > Thermodesulfobacteriota > Desulfurivibrio)
Projected from a reference pathway through KEGG orthologs, so not all of it need apply to this organism.

Reaction sequence 1
Step 1: UDP-glucose => UDP-glucuronate. UDP-glucose + H2O + 2 NAD+ <=> UDP-glucuronate + 2 NADH + 2 H+ (R00286, EC 1.1.1.22). Catalysed by UDPglucose 6-dehydrogenase: DaAHT2_1793, DaAHT2_1833, DaAHT2_1825.
Step 2: UDP-glucuronate <=> UDP-D-galacturonate (R01385, EC 5.1.3.6). Catalysed by UDP-glucuronate 4-epimerase: DaAHT2_1792.

The pathway described above: Ascorbate and aldarate metabolism - Desulfurivibrio alkaliphilus
KEGG pathway dak00053
Class: Metabolism > Carbohydrate metabolism

Modules complete in this genome
UDP-GlcA/GalA biosynthesis, UDP-Glc => UDP-GlcA => UDP-GalA (M00999)
